# Cellular respiration > oxidative phosphorylation > ATP synthase complex > assembly

Organism: Brassica oleracea
Source: MapMan bin assignment (PLAZA 5.0)

Cellular respiration > oxidative phosphorylation > ATP synthase complex > assembly > chaperone (ATP10) (2):
- BolC8t47160H
- BolC8t52540H

Cellular respiration > oxidative phosphorylation > ATP synthase complex > assembly > chaperone (ATP11) (5):
- BolC1t01767H
- BolC3t14602H
- BolC4t23082H
- BolC4t27823H
- BolC7t45617H

Cellular respiration > oxidative phosphorylation > ATP synthase complex > assembly > chaperone (ATP12) (1):
BolC4t26350H

Identifier: 2.4.6.3
Parent bin: Cellular respiration > oxidative phosphorylation > ATP synthase complex
Child terms with annotated genes: Cellular respiration > oxidative phosphorylation > ATP synthase complex > assembly > chaperone (ATP10) (2); Cellular respiration > oxidative phosphorylation > ATP synthase complex > assembly > chaperone (ATP11) (5); Cellular respiration > oxidative phosphorylation > ATP synthase complex > assembly > chaperone (ATP12) (1)
